Path2Models BMID000000141476: Cysteine and methionine metabolism
Organism: cyanobacterium UCYN-A
20 reactions and 20 genes.
The model assigns no subsystems; reactions are grouped by the KEGG pathway of their KEGG reaction, so a group may be only a fragment of its pathway. Arrows are two-way because the pipeline did not curate directions.

1. ATP:L-aspartate 4-phosphotransferase (MNXR861_i), EC 2.7.2.4
   ATP + L-aspartate(1-) <=> 4-phosphonato-L-aspartic acid(2-) + ADP  (intracellular)
   Genes: UCYN_09130 or MetaCyc_GI71_887_MONOMER

2. L-Aspartate-4-semialdehyde:NADP+ oxidoreductase (phosphorylating) (MNXR832_i), EC 1.2.1.11
   H(+) + 4-phosphonato-L-aspartic acid(2-) + NADPH <=> L-aspartate 4-semialdehyde + NADP(+) + phosphate  (intracellular)
   Genes: UCYN_00340 or MetaCyc_GI71_28_MONOMER

3. L-Homoserine:NAD+ oxidoreductase (MNXR3044_i), EC 1.1.1.3
   H(+) + NADH(2-) + L-aspartate 4-semialdehyde <=> L-homoserine zwitterion + NAD(+)  (intracellular)
   Genes: UCYN_03990

4. L-homoserine:NADP+ oxidoreductase (MNXR3045_i), EC 1.1.1.3
   H(+) + L-aspartate 4-semialdehyde + NADPH <=> L-homoserine zwitterion + NADP(+)  (intracellular)
   Genes: UCYN_03990 or MetaCyc_GI71_381_MONOMER

5. ATP:L-methionine S-adenosyltransferase (MNXR3487_i), EC 2.5.1.6
   H2O + ATP + L-methionine zwitterion <=> diphosphate(3-) + S-adenosyl-L-methionine + phosphate  (intracellular)
   Genes: UCYN_06940 or MetaCyc_GI71_672_MONOMER

6. S-Adenosyl-L-methionine:DNA (cytosine-5-)-methyltransferase (MNXR59724_i), EC 2.1.1.37
   H(+) + a DNA 5-methylcytosine + S-adenosyl-L-homocysteine <=> DNA-Cytosines + S-adenosyl-L-methionine  (intracellular)
   Genes: UCYN_02710

7. S-adenosyl-L-methionine carboxy-lyase [(5-deoxy-5-adenosyl)(3-aminopropyl)methylsulfonium-forming] (MNXR484_i), EC 4.1.1.50
   H(+) + S-adenosyl-L-methionine <=> CO(2) + S-adenosylmethioninaminium  (intracellular)
   Genes: MetaCyc_GI71_545_MONOMER

8. S-adenosylmethioninamine:putrescine 3-aminopropyltransferase (MNXR4892_i), EC 2.5.1.16
   H(+) + spermidine(3+) + 5'-S-methyl-5'-thioadenosine <=> putrescine + S-adenosylmethioninaminium  (intracellular)
   Genes: UCYN_05660 or MetaCyc_GI71_545_MONOMER

9. S-adenosylmethioninamine:spermidine 3-aminopropyltransferase (MNXR4895_i), EC 2.5.1.16, 2.5.1.22
   H(+) + 5'-S-methyl-5'-thioadenosine + spermine(4+) <=> spermidine(3+) + S-adenosylmethioninaminium  (intracellular)
   Genes: UCYN_05660

10. L-cysteate:2-oxoglutarate aminotransferase (MNXR31786_i), EC 2.6.1.1
   2-oxoglutarate + L-cysteate(1-) <=> 3-sulfonatopyruvate(2-) + L-glutamate  (intracellular)
   Genes: UCYN_01480 or MetaCyc_GI71_139_MONOMER

11. 3-sulfino-L-alanine:2-oxoglutarate aminotransferase (MNXR54915_i), EC 2.6.1.-, 2.6.1.1
   2-oxoglutarate + 3-sulfino-L-alanine <=> 3-sulfinyl-pyruvate + L-glutamate  (intracellular)
   Genes: UCYN_01480

12. L-Cysteine:2-oxoglutarate aminotransferase (MNXR30967_i), EC 2.6.1.1, 2.6.1.3
   2-oxoglutarate + L-cysteine zwitterion <=> 3-mercaptopyruvate + L-glutamate  (intracellular)
   Genes: UCYN_01480

13. L-cysteine:2-oxoglutarate aminotransferase (MNXR1357_i), EC 2.6.1.1
   2-oxoglutarate + L-cysteine zwitterion <=> 3-mercaptopyruvate + glutamate(1-)  (intracellular)
   Genes: UCYN_01480

14. O3-Acetyl-L-serine acetate-lyase (adding hydrogen sulfide) (MNXR1354_i), EC 2.5.1.47, 2.5.1.48
   H(+) + S-sulfo-L-cysteine + acetate <=> trioxidosulfanidosulfate(1-) + O-acetyl-L-serine zwitterion  (intracellular)
   Genes: MetaCyc_GI71_1150_MONOMER or MetaCyc_GI71_227_MONOMER

15. O3-acetyl-L-serine:hydrogen-sulfide 2-amino-2-carboxyethyltransferase (MNXR30965_i), EC 2.5.1.47, 2.5.1.49, 2.5.1.65, 4.2.99.8
   acetate + L-cysteine zwitterion <=> O-acetyl-L-serine zwitterion + hydrogen sulfide  (intracellular)
   Genes: UCYN_02390 or UCYN_11830 or MetaCyc_GI71_1150_MONOMER or MetaCyc_GI71_227_MONOMER

16. acetyl-CoA:L-serine O-acetyltransferase (MNXR4808_i), EC 2.3.1.30
   CoA + O-acetyl-L-serine zwitterion <=> acetyl-CoA(4-) + L-serine  (intracellular)
   Genes: UCYN_07710 or MetaCyc_GI71_748_MONOMER

17. L-serine hydro-lyase (adding homocysteine; L-cystathionine-forming) (MNXR1363_i), EC 4.2.1.22
   H2O + L-cystathionine dizwitterion <=> homocysteine zwitterion + L-serine  (intracellular)
   Genes: MetaCyc_GI71_1150_MONOMER

18. L-cystathionine L-homocysteine-lyase (deaminating; pyruvate-forming) (MNXR1361_i), EC 4.4.1.8
   H2O + L-cystathionine dizwitterion <=> homocysteine zwitterion + NH4(+) + pyruvate  (intracellular)
   Genes: MetaCyc_GI71_531_MONOMER

19. 5-Methyltetrahydrofolate:L-homocysteine S-methyltransferase (MNXR3495_i), EC 2.1.1.13, 2.1.1.14
   L-methionine zwitterion + (6S)-5,6,7,8-tetrahydrofolate <=> homocysteine zwitterion + 5-methyltetrahydrofolate(2-)  (intracellular)

20. L-cystathionine cysteine-lyase (deaminating; 2-oxobutanoate-forming) (MNXR1358_i), EC 4.4.1.1
   H2O + L-cystathionine dizwitterion <=> NH4(+) + 2-oxobutanoate + L-cysteine zwitterion  (intracellular)
   Genes: MetaCyc_GI71_1150_MONOMER